Organism: Cohnella thailandensis. Proteins placed by automatic annotation (unreviewed entries).

Sub-pathway: glycine from L-serine
Step 1 of 1: glycine hydroxymethyltransferase (EC 2.1.2.1). Genes: glyA (H7B67_11805, A0A841SS80), glyA (H7B67_28355, A0A841T7L9)
  (6R)-5,10-methylene-5,6,7,8-tetrahydrofolate + glycine + H2O = (6S)-5,6,7,8-tetrahydrofolate + L-serine [RHEA:15481]

Pathway: glycine biosynthesis (amino-acid biosynthesis) in Cohnella thailandensis.
